2817478.3 (emmamglass/ProbioticsAndWomensHealth): Phenylalanine, tyrosine and tryptophan biosynthesis
Organism: Bacillus hominis
21 reactions and 31 genes.
The model file names no subsystems; reactions are grouped by the subsystem or pathway that their identifiers have in BiGG, VMH, KEGG or MetaCyc, so a group may be only a fragment of its pathway.
Gene identifiers with a prefix, such as ipo:Ilyop_1568, appear to be sequence matches in KEGG and can belong to other species.

1. L-Arogenate hydro-lyase (decarboxylating), EC 4.2.1.51, 4.2.1.91
   Pretyrosine + H+ -> L-Phenylalanine + H2O + CO2  (cytosol)
   Genes: ipo:Ilyop_1568 or cace:CACET_c30780 or bce:BC4427 or dho:Dia5BBH33_14200 or fva:FV113G1_16900

2. Shikimate 5-Dehydrogenase, EC 1.1.1.25, 1.1.1.282
   Shikimate + NADP <-> 3-Dehydroshikimate + NADPH + H+  (cytosol)
   Genes: bmyo:BG05_1686 or msu:MS0133 or ptp:RCA23_c30470 or puv:PUV_21100

3. 3-Dehydroshikimate hydro-lyase, EC 4.2.1.118
   3-Dehydroshikimate -> Protocatechuate + H2O  (cytosol)
   Genes: bww:bwei_3030

4. 3-DEHYDROQUINATE-DEHYDRATASE-RXN, EC 4.2.1.10
   5-Dehydroquinate <-> H2O + 3-Dehydroshikimate  (cytosol)
   Genes: puv:PUV_21100 or bce:BC4199

5. ATP:shikimate 3-phosphotransferase, EC 2.7.1.71
   ATP + Shikimate <-> ADP + H+ + 3-phosphoshikimate  (cytosol)
   Genes: camu:CA2015_2456 or bwe:BcerKBAB4_4089

6. 3-Phosphoshikimate 1-Carboxyvinyltransferase, EC 2.5.1.19
   3-phosphoshikimate + Phosphoenolpyruvate -> 5-O--1-Carboxyvinyl-3-phosphoshikimate + Phosphate  (cytosol)
   Genes: emg:BBD33_02220 or bmyo:BG05_4372 or bcer:BCK_20135

7. Chorismate Synthase, EC 4.2.3.5
   5-O--1-Carboxyvinyl-3-phosphoshikimate -> Phosphate + Chorismate  (cytosol)
   Genes: bww:bwei_2074 or bwe:BcerKBAB4_1440

8. Chorismate Mutase, EC 5.4.99.5
   Chorismate -> Prephenate  (cytosol)
   Genes: bwe:BcerKBAB4_2751

9. Prephenate Dehydratase, EC 4.2.1.51, 4.2.1.91
   Prephenate + H+ -> H2O + CO2 + Phenylpyruvate  (cytosol)
   Genes: ipo:Ilyop_1568 or cace:CACET_c30780 or bce:BC4427 or dho:Dia5BBH33_14200 or fva:FV113G1_16900

10. Prephenate Dehydrogenase, EC 1.3.1.12
   NAD + Prephenate -> NADH + CO2 + p-hydroxyphenylpyruvate  (cytosol)
   Genes: bwe:BcerKBAB4_2748

11. L-arogenate:2-oxoglutarate aminotransferase, EC 2.6.1.57, 2.6.1.78
   Oxaloacetate + Pretyrosine <-> L-Aspartate + Prephenate  (cytosol)
   Genes: mdv:C5Q96_00430

12. ANS, EC 4.1.3.27
   L-Glutamine + Chorismate -> Pyruvate + L-Glutamate + H+ + Anthranilate  (cytosol)
   Genes: btf:YBT020_06845 or bmyo:BG05_4661

13. ANPRT, EC 2.4.2.18
   Anthranilate + PRPP -> N-5-phosphoribosyl-anthranilate + PPi + H+  (cytosol)
   Genes: bwe:BcerKBAB4_1146 or daa:AKL17_1428

14. Pra Isomerase, EC 5.3.1.24
   N-5-phosphoribosyl-anthranilate <-> 1-(2-carboxyphenylamino)-1-deoxyribulose 5-phosphate  (cytosol)
   Genes: bww:bwei_3761

15. 1-(2-Carboxyphenylamino)-1-deoxy-D-ribulose-5-phosphate, EC 4.1.1.48
   H+ + 1-(2-carboxyphenylamino)-1-deoxyribulose 5-phosphate -> H2O + CO2 + Indoleglycerol phosphate  (cytosol)
   Genes: bww:bwei_3762

16. (1S,2R)-1-C-(Indol-3-Yl)Glycerol 3-Phosphate D-Glyceraldehyde-3-Phosphate-Lyase, EC 4.1.2.8, 4.2.1.20
   Indoleglycerol phosphate <-> indol + Glyceraldehyde3-phosphate  (cytosol)
   Genes: bal:BACI_c12790 or bca:BCE_1362

17. L-Serine hydro-lyase (adding indoleglycerol-phosphate), EC 4.2.1.122, 4.2.1.20
   L-Serine + indol -> L-Tryptophan + H2O  (cytosol)
   Genes: bal:BACI_c12790 or bca:BCE_1362

18. Chorismate Pyruvate-Lyase (Amino-Accepting; Anthranilate-Forming), EC 4.1.3.27
   NH3 + Chorismate -> H2O + Pyruvate + H+ + Anthranilate  (cytosol)
   Genes: btf:YBT020_06845 or bmyo:BG05_4661

19. Dahpsyn-Rxn.N, EC 2.5.1.54, 4.1.2.15
   H2O + Phosphoenolpyruvate + D-Erythrose4-phosphate -> DAHP + Phosphate  (cytosol)
   Genes: bwe:BcerKBAB4_2751

20. 3-Dehydroquinate-Synthase-Rxn.D, EC 4.2.3.4
   DAHP -> 5-Dehydroquinate + Phosphate  (cytosol)
   Genes: bww:bwei_3475

21. 2-amino-3,7-dideoxy-D-threo-hept-6-ulosonate synthase, EC 2.2.1.-, 2.2.1.10, 4.1.2.-
   6-deoxy-5-ketofructose 1-phosphate + L-Aspartate4-semialdehyde <-> Hydroxypyruvaldehyde phosphate + 2-Amino-3,7-dideoxy-D-threo-hept-6-ulosonic acid  (cytosol)
   Genes: dov:DSCO28_33870

Genes: emg:BBD33_02220, bmyo:BG05_4372, bcer:BCK_20135, bwe:BcerKBAB4_1146, daa:AKL17_1428, bww:bwei_3761, ipo:Ilyop_1568, cace:CACET_c30780, bce:BC4427, dho:Dia5BBH33_14200, fva:FV113G1_16900, bmyo:BG05_1686, msu:MS0133, ptp:RCA23_c30470, puv:PUV_21100, bww:bwei_3030, bww:bwei_2074, bwe:BcerKBAB4_1440, camu:CA2015_2456, bwe:BcerKBAB4_4089, bwe:BcerKBAB4_2751, bww:bwei_3475, bal:BACI_c12790, bca:BCE_1362, bwe:BcerKBAB4_2748, bww:bwei_3762, mdv:C5Q96_00430, btf:YBT020_06845, bmyo:BG05_4661, bce:BC4199, dov:DSCO28_33870